Xanthomonas oryzae pv. oryzae LN18

Carbohydrate-active enzymes of this genome, by CAZy family (locus or protein name [GenBank protein]).
Taxonomy ID: 64187
Lineage: cellular organisms; Bacteria; Pseudomonadati; Pseudomonadota; Gammaproteobacteria; Lysobacterales; Lysobacteraceae; Xanthomonas; Xanthomonas oryzae
Glycoside Hydrolases (GH) in 16 proteins; GlycosylTransferases (GT) in 6 proteins; Carbohydrate Esterases (CE) in 1 proteins; Carbohydrate-Binding Modules (CBM) in 2 proteins

GH2 (2): FDU21_23095 (fragment) [QGJ68126.1]; FDU21_23090 (fragment) [QGJ68125.1]
GH12 (1): FDU21_19205 [QGJ68308.1]
GH18 (2): FDU21_23115 (fragment) [QGJ68127.1]; FDU21_23120 (fragment) [QGJ68128.1]
GH19 (2): FDU21_07460 (fragment) [QGJ67412.1]; FDU21_22635 [QGJ68104.1]
GH35 (1): FDU21_05415 (fragment) [QGJ67331.1]
GH43 (1): FDU21_12395 [QGJ67629.1]
GH84 (1): FDU21_14585 [QGJ67729.1]
GH104 (2): FDU21_04335 (fragment) [QGJ67283.1]; FDU21_04340 (fragment) [QGJ67284.1]
GH125 (1): FDU21_23010 [QGJ68121.1]
GH144 (1): FDU21_00105 (fragment) [QGJ67106.1]
GHnc (1): FDU21_09935 [QGJ67532.1]
GT2 (4): FDU21_18060 (fragment) [QGJ67890.1]; FDU21_02420 [QGJ67202.1]; FDU21_16600 [QGJ67823.1]; FDU21_16120 [QGJ67805.1]
GT30 (1): FDU21_18405 [QGJ67905.1]
GT32 (1): FDU21_01885 [QGJ68209.1]
CE11 (1): FDU21_09180 [QGJ67501.1]
CBM48+GH13 (1): FDU21_14490 (GlgB) [QGJ67728.1]
CBM50 (1): FDU21_04450 [QGJ67287.1]